# Two-component system - Paludihabitans sp. MB14-C6
KEGG pathway palm02020
Organism: Paludihabitans sp. MB14-C6 (Prokaryotes > Bacteria > Clostridia > Paludihabitans)
Derived from the reference map by orthology, which does not show that the pathway is active here.
Class: Environmental Information Processing > Signal transduction

## Interactions and regulation (reference wiring, genes placed by orthology)
* Orthophosphate is linked to RBG61_07055 [phoR] (relation type not given).
* Potassium cation activates RBG61_02680 [kdpD]/RBG61_13535 [kdpD].
* RBG61_02680 [kdpD]/RBG61_13535 [kdpD] activates RBG61_02675 [kdpE]/RBG61_13540 [kdpE] by phosphorylation.
* RBG61_02675 [kdpE]/RBG61_13540 [kdpE] induces expression of kdpA, kdpB and RBG61_02695 [kdpC].
* The complex of RBG61_07780 [cheA] + RBG61_07805 [mcp] group (RBG61_07805 [mcp], RBG61_04490 [mcp], RBG61_10225 [mcp], RBG61_10650 [mcp], RBG61_10655 [mcp]) + RBG61_07795 [cheW]/RBG61_07800 [cheW] activates RBG61_04115 [cheY]/RBG61_06110 [cheY] and RBG61_07770 [cheB] by phosphorylation.
* RBG61_07770 [cheB] inhibits RBG61_07805 [mcp] group by demethylation.
* RBG61_07775 [cheR] activates RBG61_07805 [mcp] group by methylation.
* vanR induces expression of RBG61_03985 [vanY]/RBG61_07690 [vanY]/RBG61_13495 [vanY] and RBG61_05595 [vanW].
* RBG61_07460 [yesM] activates RBG61_02360 [yesN] group (RBG61_02360 [yesN], RBG61_07455 [yesN], RBG61_12180 [yesN], RBG61_12635 [yesN]) by phosphorylation.

## Genes
* RBG61_07055: ATP-binding protein [K07636; EC 2.7.13.3]
* RBG61_07085: substrate-binding domain-containing protein [K02040]
* RBG61_03845: trypsin-like peptidase domain-containing protein [K04771; EC 3.4.21.107]
* RBG61_06235: flagellin [K02406]
* RBG61_06075: FliA/WhiG family RNA polymerase sigma factor [K02405]
* RBG61_04885: MotA/TolQ/ExbB proton channel family protein [K02556]
* RBG61_06130: motility protein A [K02556]
* RBG61_02680: sensor histidine kinase KdpD [K07646; EC 2.7.13.3]
* RBG61_13535: DUF4118 domain-containing protein [K07646; EC 2.7.13.3]
* RBG61_02675: response regulator transcription factor [K07667]
* RBG61_13540: response regulator transcription factor [K07667]
* kdpA (RBG61_02685): potassium-transporting ATPase subunit KdpA [K01546]
* kdpB (RBG61_02690): potassium-transporting ATPase subunit KdpB [K01547; EC 7.2.2.6]
* RBG61_02695: K(+)-transporting ATPase subunit C [K01548]
* dnaA (RBG61_07190): chromosomal replication initiator protein DnaA [K02313]
* vanR (RBG61_03975): VanR-ABDEGLN family response regulator transcription factor [K18349]
* RBG61_03985: M15 family metallopeptidase [K07260; EC 3.4.17.14]
* RBG61_07690: M15 family metallopeptidase [K07260; EC 3.4.17.14]
* RBG61_13495: M15 family metallopeptidase [K07260; EC 3.4.17.14]
* RBG61_05595: VanW family protein [K18346]
* spo0A (RBG61_12415): sporulation transcription factor Spo0A [K07699]
* RBG61_01250: NADP-dependent malic enzyme [K00027; EC 1.1.1.38]
* RBG61_10185: accessory gene regulator B family protein [K07813]
* RBG61_06230: carbon storage regulator [K03563]
* RBG61_06525: RcpC/CpaB family pilus assembly protein [K02279]
* RBG61_06535: ATPase, T2SS/T4P/T4SS family [K02283; EC 7.4.2.8]
* RBG61_11960: ATPase, T2SS/T4P/T4SS family [K02283; EC 7.4.2.8]
* RBG61_12890: ATPase, T2SS/T4P/T4SS family [K02283; EC 7.4.2.8]
* RBG61_06555: hypothetical protein [K12511]
* RBG61_04230: glutamine synthetase III [K01915; EC 6.3.1.2]
* RBG61_00720: glutamine synthetase III [K01915; EC 6.3.1.2]
* RBG61_00755: glutamine synthetase family protein [K01915; EC 6.3.1.2]
* RBG61_07775: protein-glutamate O-methyltransferase CheR [K00575; EC 2.1.1.80]
* RBG61_07805: methyl-accepting chemotaxis protein [K03406]
* RBG61_04490: methyl-accepting chemotaxis protein [K03406]
* RBG61_10225: methyl-accepting chemotaxis protein [K03406]
* RBG61_10650: methyl-accepting chemotaxis protein [K03406]
* RBG61_10655: methyl-accepting chemotaxis protein [K03406]
* RBG61_07795: chemotaxis protein CheW [K03408]
* RBG61_07800: chemotaxis protein CheW [K03408]
* RBG61_07780: chemotaxis protein CheA [K03407; EC 2.7.13.3]
* RBG61_04115: response regulator [K03413]
* RBG61_06110: response regulator [K03413]
* RBG61_07770: chemotaxis response regulator protein-glutamate methylesterase [K03412; EC 3.1.1.61, 3.5.1.44]
* RBG61_07460: sensor histidine kinase [K07718; EC 2.7.13.3]
* RBG61_02360: response regulator [K07720]
* RBG61_07455: response regulator [K07720]
* RBG61_12180: response regulator [K07720]
* RBG61_12635: helix-turn-helix domain-containing protein [K07720]
* wecB (RBG61_08055): UDP-N-acetylglucosamine 2-epimerase (non-hydrolyzing) [K01791; EC 5.1.3.14]
